Pentose and glucuronate interconversion in Allopusillimonas soli

Class: Carbohydrate metabolism. Proteins placed by automatic annotation (unreviewed entries).

Member: mannonate dehydratase (EC 4.2.1.8). Genes: uxuA (H0A68_10900, A0A853FCJ4)
  D-mannonate = 2-dehydro-3-deoxy-D-gluconate + H2O [RHEA:20097]
